Organism: Rattus norvegicus (translated from human by orthology)
Evidence: text mining, prediction, high-throughput screens or automatic expansion of pathway diagrams; not curated as such by hand

Text-mined or predicted regulation:
- E2f4 regulates transcription of [this gene product] [PAZAR, DoRothEA confidence D; PMID 21247883]
- Transcription factors without a cited paper, each regulates transcription of [this gene product]: A0A8I5ZMQ8, Egr1, Mitf, Tfap2c [PAZAR, DoRothEA confidence D]; A0A8I6GBK7, A6K2T4, Adnp, Atf2, Usf2, Zfp1007l1, Zfp273l-ps1 [ReMap, DoRothEA confidence D]; A6J8V5, Jund, Spi1 [ENCODE-proximal]; Fos [HOCOMOCO, PAZAR, DoRothEA confidence C]; Mafb [ARACNe-GTEx, ReMap, DoRothEA confidence C]; Prdm14 [PAZAR, ReMap, DoRothEA confidence B]

Target: Tent5b
Identifier: A0A8I6GKN3